Organism: Lysobacter silvisoli. Proteins placed by automatic annotation (unreviewed entries).

Sub-pathway: L-leucine from 3-methyl-2-oxobutanoate
Step 1 of 4: 2-isopropylmalate synthase (EC 2.3.3.13). Genes: leuA (DX914_18095, A0A371JX12)
  3-methyl-2-oxobutanoate + acetyl-CoA + H2O = (2S)-2-isopropylmalate + CoA + H(+) [RHEA:21524]
Step 2 of 4: 3-isopropylmalate dehydratase (EC 4.2.1.33). Genes: leuC (DX914_18100, A0A371JWZ6), leuD (DX914_18105, A0A371JX62)
  (2R,3S)-3-isopropylmalate = (2S)-2-isopropylmalate [RHEA:32287]
Step 3 of 4: 3-isopropylmalate dehydrogenase (EC 1.1.1.85). Genes: leuB (DX914_18110, A0A371JX09)
  (2R,3S)-3-isopropylmalate + NAD(+) = 4-methyl-2-oxopentanoate + CO2 + NADH [RHEA:32271]
Step 4 of 4: branched-chain-amino-acid transaminase (EC 2.6.1.42). Genes: ilvE (DX914_10690, A0A371K6I2)
  L-leucine + 2-oxoglutarate = 4-methyl-2-oxopentanoate + L-glutamate [RHEA:18321]
  L-isoleucine + 2-oxoglutarate = (S)-3-methyl-2-oxopentanoate + L-glutamate [RHEA:24801]
  L-valine + 2-oxoglutarate = 3-methyl-2-oxobutanoate + L-glutamate [RHEA:24813]

Pathway: L-leucine biosynthesis (amino-acid biosynthesis) in Lysobacter silvisoli.
